EMBL GEMs Bradyrhizobium icense LMTR 13: Cofactor and Prosthetic Group Biosynthesis
Organism: Bradyrhizobium icense LMTR 13
149 reactions and 145 genes.
The model file names no subsystems; reactions are grouped by the subsystem or pathway that their identifiers have in BiGG, VMH, KEGG or MetaCyc, so a group may be only a fragment of its pathway.

1. 4-amino-4-deoxychorismate synthase (ADCS), EC 2.6.1.85
   Chorismate + L-Glutamine => 4-amino-4-deoxychorismate + L-Glutamate  (cytosol)
   Genes: (WP_065730299.1 and WP_083219232.1) or (WP_065730299.1 and WP_083219508.1) or (WP_065730492.1 and WP_083219508.1)

2. 4-aminobenzoate synthase (ADCL), EC 4.1.3.38
   4-amino-4-deoxychorismate => 4-Aminobenzoate + H+ + Pyruvate  (cytosol)
   Genes: WP_065729754.1

3. Dihydropteroate synthase (DHPS2), EC 2.5.1.15
   4-Aminobenzoate + 6-hydroxymethyl-dihydropterin pyrophosphate => Dihydropteroate + Diphosphate  (cytosol)
   Genes: WP_065727996.1

4. Dihydrofolate synthase (DHFS), EC 6.3.2.17
   ATP + Dihydropteroate + L-Glutamate => ADP + 7,8-Dihydrofolate + H+ + Phosphate  (cytosol)
   Genes: WP_065726225.1 or WP_065726475.1

5. Dihydrofolate reductase (DHFR), EC 1.5.1.3
   7,8-Dihydrofolate + H+ + Nicotinamide adenine dinucleotide phosphate - reduced <=> Nicotinamide adenine dinucleotide phosphate + 5,6,7,8-Tetrahydrofolate  (cytosol)
   Genes: WP_065726776.1 or WP_065731115.1

6. 1-deoxy-D-xylulose 5-phosphate synthase (DXPS), EC 2.2.1.7
   Glyceraldehyde 3-phosphate + H+ + Pyruvate => CO2 + 1-deoxy-D-xylulose 5-phosphate  (cytosol)

7. 1-deoxy-D-xylulose reductoisomerase (DXPRIi), EC 1.1.1.267
   1-deoxy-D-xylulose 5-phosphate + H+ + Nicotinamide adenine dinucleotide phosphate - reduced => 2-C-methyl-D-erythritol 4-phosphate + Nicotinamide adenine dinucleotide phosphate  (cytosol)
   Genes: WP_065732803.1

8. 2-C-methyl-D-erythritol 4-phosphate cytidylyltransferase (MEPCT), EC 2.7.7.60
   2-C-methyl-D-erythritol 4-phosphate + CTP + H+ => 4-(cytidine 5'-diphospho)-2-C-methyl-D-erythritol + Diphosphate  (cytosol)

9. 4-(cytidine 5'-diphospho)-2-C-methyl-D-erythritol kinase (CDPMEK), EC 2.7.1.148
   4-(cytidine 5'-diphospho)-2-C-methyl-D-erythritol + ATP => 2-phospho-4-(cytidine 5'-diphospho)-2-C-methyl-D-erythritol + ADP + H+  (cytosol)
   Genes: WP_065727333.1

10. 2-C-methyl-D-erythritol 2,4-cyclodiphosphate synthase (MECDPS), EC 4.6.1.12
   2-phospho-4-(cytidine 5'-diphospho)-2-C-methyl-D-erythritol => 2-C-methyl-D-erythritol 2,4-cyclodiphosphate + CMP  (cytosol)
   Genes: WP_065729405.1

11. 2C-methyl-D-erythritol 2,4 cyclodiphosphate dehydratase (MECDPDH2)
   2-C-methyl-D-erythritol 2,4-cyclodiphosphate + Nicotinamide adenine dinucleotide - reduced => 1-hydroxy-2-methyl-2-(E)-butenyl 4-diphosphate + H2O + Nicotinamide adenine dinucleotide  (cytosol)
   Genes: WP_065726375.1 or WP_065730653.1

12. 1-hydroxy-2-methyl-2-(E)-butenyl 4-diphosphate reductase (dmpp) (DMPPS), EC 1.17.1.2
   H+ + 1-hydroxy-2-methyl-2-(E)-butenyl 4-diphosphate + Nicotinamide adenine dinucleotide - reduced => Dimethylallyl diphosphate + H2O + Nicotinamide adenine dinucleotide  (cytosol)
   Genes: WP_065726219.1 or WP_065730641.1

13. Dimethylallyltranstransferase (DMATT), EC 2.5.1.1
   Dimethylallyl diphosphate + Isopentenyl diphosphate => Geranyl diphosphate + Diphosphate  (cytosol)
   Genes: WP_065726380.1 or WP_065732502.1 or WP_065732994.1

14. Geranyltranstransferase (GRTT), EC 2.5.1.10
   Geranyl diphosphate + Isopentenyl diphosphate => Farnesyl diphosphate + Diphosphate  (cytosol)
   Genes: WP_065726380.1 or WP_065730645.1 or WP_065732502.1 or WP_065732994.1

15. Heme O synthase (HEMEOS), EC 2.5.1.-
   Farnesyl diphosphate + H2O + Protoheme => Heme O + Diphosphate  (cytosol)
   Genes: WP_065726585.1

16. Octaprenyl pyrophosphate synthase (OCTDPS), EC 2.5.1.90
   Farnesyl diphosphate + 5 Isopentenyl diphosphate => All-trans-Octaprenyl diphosphate + 5 Diphosphate  (cytosol)
   Genes: WP_065732502.1

17. 1,4-dihydroxy-2-naphthoate octaprenyltransferase (DHNAOT)
   1,4-Dihydroxy-2-naphthoate + All-trans-Octaprenyl diphosphate => 2-Demethylmenaquinone 8 + CO2 + H+ + Diphosphate  (cytosol)

18. S-adenosylmethione:2-demethylmenaquinone methyltransferase (AMMQT8_2)
   2-Demethylmenaquinone 8 + S-Adenosyl-L-methionine => S-Adenosyl-L-homocysteine + H+ + Menaquinone 8  (cytosol)
   Genes: WP_065726242.1 or WP_065726449.1

19. L-aspartate oxidase (ASPO4)
   L-Aspartate + Menaquinone 8 => H+ + Iminoaspartate + Menaquinol 8  (cytosol)
   Genes: WP_065729087.1

20. Quinolinate synthase (QULNS), EC 2.5.1.72
   Dihydroxyacetone phosphate + Iminoaspartate => 2 H2O + Phosphate + Quinolinate  (cytosol)
   Genes: WP_065729088.1

21. Nicotinate-nucleotide diphosphorylase (carboxylating) (NNDPR), EC 2.4.2.19
   2 H+ + 5-Phospho-alpha-D-ribose 1-diphosphate + Quinolinate => CO2 + Nicotinate D-ribonucleotide + Diphosphate  (cytosol)
   Genes: WP_065729086.1

22. Hydroxybenzoate octaprenyltransferase (HBZOPT), EC 2.5.1.39
   4-Hydroxybenzoate + All-trans-Octaprenyl diphosphate => 3-Octaprenyl-4-hydroxybenzoate + Diphosphate  (cytosol)
   Genes: WP_065731457.1

23. Octaprenyl-hydroxybenzoate decarboxylase (OPHBDC), EC 4.1.1.98
   3-Octaprenyl-4-hydroxybenzoate + H+ => 2-Octaprenylphenol + CO2  (cytosol)
   Genes: WP_065729500.1

24. 2-Octaprenylphenol hydroxylase (OPHHX)
   2-Octaprenylphenol + 0.5 O2 => 2-Octaprenyl-6-hydroxyphenol  (cytosol)
   Genes: WP_065726241.1

25. Undecaprenyl diphosphate synthase (UDCPDPS), EC 2.5.1, 2.5.1.31, 2.5.1.
   Farnesyl diphosphate + 8 Isopentenyl diphosphate => 8 Diphosphate + Undecaprenyl diphosphate  (cytosol)
   Genes: WP_065729163.1

26. 1-hydroxy-2-methyl-2-(E)-butenyl 4-diphosphate reductase (ipdp) (IPDPS), EC 1.17.1.2
   H+ + 1-hydroxy-2-methyl-2-(E)-butenyl 4-diphosphate + Nicotinamide adenine dinucleotide - reduced => H2O + Isopentenyl diphosphate + Nicotinamide adenine dinucleotide  (cytosol)
   Genes: WP_065726219.1 or WP_065730641.1

27. Pyridoxine 5'-phosphate synthase (PDX5PS)
   1-deoxy-D-xylulose 5-phosphate + Nicotinamide adenine dinucleotide + O-Phospho-4-hydroxy-L-threonine => CO2 + H+ + 2 H2O + Nicotinamide adenine dinucleotide - reduced + Pyridoxine 5'-phosphate + Phosphate  (cytosol)
   Genes: WP_065729020.1 and WP_065729733.1

28. Pyridoxine 5'-phosphate oxidase (PDX5POi), EC 1.4.3.5
   O2 + Pyridoxine 5'-phosphate => Hydrogen peroxide + Pyridoxal 5'-phosphate  (cytosol)
   Genes: WP_065730988.1

29. D-alanine transaminase (ALATA_D2)
   D-Alanine + Pyridoxal 5'-phosphate => Pyridoxamine 5'-phosphate + Pyruvate  (cytosol)
   Genes: WP_065729058.1

30. Hypothetical enyme (HYPOE), EC 3.1.3.74
   H2O + Pyridoxamine 5'-phosphate => Phosphate + Pyridoxamine  (cytosol)

31. Pyridoxamine kinase (PYDAMK), EC 2.7.1.35
   ATP + Pyridoxamine => ADP + H+ + Pyridoxamine 5'-phosphate  (cytosol)
   Genes: WP_065729633.1

32. Pyridoxamine 5'-phosphate oxidase (PYAM5PO), EC 1.4.3.5
   H2O + O2 + Pyridoxamine 5'-phosphate => Hydrogen peroxide + Ammonium + Pyridoxal 5'-phosphate  (cytosol)
   Genes: WP_065730988.1

33. Alanine transaminase (ALATA_L2)
   L-Alanine + Pyridoxal 5'-phosphate => Pyridoxamine 5'-phosphate + Pyruvate  (cytosol)
   Genes: WP_065729058.1

34. Pyridoxal 5-phosphate phosphatase (PYDXPP), EC 3.1.3.74
   H2O + Pyridoxal 5'-phosphate => Phosphate + Pyridoxal  (cytosol)
   Genes: WP_065727186.1 or WP_065729633.1

35. Pyridoxal kinase (PYDXK), EC 2.7.1.35
   ATP + Pyridoxal => ADP + H+ + Pyridoxal 5'-phosphate  (cytosol)
   Genes: WP_065729633.1

36. Pyridoxine 5-phosphate phosphatase (PDXPP), EC 3.1.3.74
   H2O + Pyridoxine 5'-phosphate => Phosphate + Pyridoxine  (cytosol)
   Genes: WP_065729633.1

37. Pyridoxine kinase (PYDXNK), EC 2.7.1.35
   ATP + Pyridoxine => ADP + H+ + Pyridoxine 5'-phosphate  (cytosol)
   Genes: WP_065729633.1

38. Thiazole phosphate synthesis (THZPSN)
   ATP + L-Cysteine + 1-deoxy-D-xylulose 5-phosphate + L-Tyrosine => 4-Methyl-5-(2-phosphoethyl)-thiazole + L-Alanine + AMP + CO2 + H+ + H2O + Diphosphate + 4-Hydroxy-benzyl alcohol  (cytosol)
   Genes: WP_065731209.1 or WP_083219086.1

39. Thiamine-phosphate diphosphorylase (TMPPP), EC 2.5.1.3
   2-Methyl-4-amino-5-hydroxymethylpyrimidine diphosphate + 4-Methyl-5-(2-phosphoethyl)-thiazole + H+ => Diphosphate + Thiamin monophosphate  (cytosol)
   Genes: WP_065731210.1

40. Thiamine-phosphate kinase (TMPK), EC 2.7.4.16
   ATP + Thiamin monophosphate => ADP + Thiamine diphosphate  (cytosol)
   Genes: WP_083219086.1

41. Thiazole phosphate synthesis (THZPSN3)
   ATP + Dehydroglycine + 1-deoxy-D-xylulose 5-phosphate + H+ + IscS with bound sulfur + Nicotinamide adenine dinucleotide phosphate - reduced => 4-Methyl-5-(2-phosphoethyl)-thiazole + AMP + CO2 + 2 H2O + IscS sulfur acceptor protein + Nicotinamide adenine dinucleotide phosphate + Diphosphate  (cytosol)

42. ISC Cysteine desulfuration (ICYSDS)
   L-Cysteine + IscS sulfur acceptor protein => L-Alanine + IscS with bound sulfur  (cytosol)
   Genes: WP_065729710.1 or WP_065732997.1 or WP_083219266.1

43. ISC [2Fe-2S] regeneration (I2FE2SR)
   [2Fe-1S] desulfurated iron-sulfur cluster + IscS with bound sulfur + IscU scaffold protein => 4 H+ + IscS sulfur acceptor protein + IscU with bound [2Fe-2S] cluster  (cytosol)
   Genes: (WP_065729710.1 and WP_065730370.1) or (WP_065730370.1 and WP_065732997.1)

44. ISC [2Fe-2S] Synthesis II (I2FE2SS2)
   Flavin adenine dinucleotide reduced + 2 Fe2+ + 2 IscS with bound sulfur + IscU with bound [2Fe-2S] cluster => Flavin adenine dinucleotide oxidized + 6 H+ + 2 IscS sulfur acceptor protein + IscU with two bound [2Fe-2S] clusters  (cytosol)
   Genes: (WP_065729710.1 and WP_065730370.1) or (WP_065730370.1 and WP_065732997.1)

45. ISC [4Fe-4S] Reduction (I4FE4SR)
   Flavin adenine dinucleotide reduced + 2 H+ + IscU with two bound [2Fe-2S] clusters => Flavin adenine dinucleotide oxidized + IscU with bound [4Fe-4S] cluster  (cytosol)
   Genes: (WP_065729710.1 and WP_065730370.1) or (WP_065730370.1 and WP_065732997.1)

46. ISC [4Fe-4S] Transfer (I4FE4ST)
   4 H+ + IscU with bound [4Fe-4S] cluster => [4Fe-4S] iron-sulfur cluster + IscU scaffold protein  (cytosol)
   Genes: (WP_065729710.1 and WP_065730370.1) or (WP_065730370.1 and WP_065732997.1)

47. Lipoate synthase (LIPOS)
   [4Fe-4S] iron-sulfur cluster + 2 S-Adenosyl-L-methionine + H+ + Nicotinamide adenine dinucleotide + Octanoate (protein bound) => [2Fe-2S] iron-sulfur cluster + 2 5'-Deoxyadenosine + 2 Fe2+ + Lipoate (protein bound) + 2 L-Methionine + Nicotinamide adenine dinucleotide - reduced  (cytosol)
   Genes: WP_065729410.1

48. Biotin synthase (BTS5)
   [2Fe-2S] iron-sulfur cluster + S-Adenosyl-L-methionine + Dethiobiotin => [2Fe-1S] desulfurated iron-sulfur cluster + Biotin + 5'-Deoxyadenosine + H+ + L-Methionine  (cytosol)
   Genes: WP_065730489.1

49. SUF [2Fe-2S] regeneration (S2FE2SR)
   [2Fe-1S] desulfurated iron-sulfur cluster + ATP + H2O + SufBCD scaffold complex + SufSE with bound sulfur => ADP + 5 H+ + Phosphate + SufBCD with bound [2Fe-2S] cluster + SufSE sulfur acceptor complex  (cytosol)
   Genes: (WP_065728007.1 and WP_065729557.1 and WP_065730407.1 and WP_065730409.1 and WP_065732862.1) or (WP_065728007.1 and WP_065730407.1 and WP_065730409.1 and WP_065730512.1 and WP_065732862.1)

50. SUF [2Fe-2S] Transfer (S2FE2ST)
   4 H+ + SufBCD with bound [2Fe-2S] cluster => [2Fe-2S] iron-sulfur cluster + SufBCD scaffold complex  (cytosol)

51. SUF Cysteine desulfuration (SCYSDS)
   L-Cysteine + SufSE sulfur acceptor complex => L-Alanine + SufSE with bound sulfur  (cytosol)
   Genes: (WP_065728007.1 and WP_065729557.1) or (WP_065728007.1 and WP_065730512.1)

52. Biotin synthase (BTS3r), EC 2.8.1.6
   Dethiobiotin + 2 Sulfur <=> Biotin + Hydrogen sulfide  (cytosol)

53. 5'-deoxyadenosine nuclosidase (5DOAN)
   5'-Deoxyadenosine + H2O => 5'-deoxyribose + Adenine  (cytosol)

54. Ferrochelatase (FCLT), EC 4.99.1.1
   Fe2+ + Protoporphyrin => 2 H+ + Protoheme  (cytosol)
   Genes: WP_065733196.1

55. Sirohydrochlorin ferrochelatase (SHCHF), EC 4.99.1.4
   Fe2+ + Sirohydrochlorin => 3 H+ + Siroheme  (cytosol)
   Genes: WP_065726704.1 or WP_065730441.1

56. ISC [2Fe-2S] Transfer (I2FE2ST)
   4 H+ + IscU with bound [2Fe-2S] cluster => [2Fe-2S] iron-sulfur cluster + IscU scaffold protein  (cytosol)
   Genes: (WP_065729710.1 and WP_065730370.1) or (WP_065730370.1 and WP_065732997.1)

57. MoaD sulfuration (nadh, assumed) (MOADSUx)
   IscS with bound sulfur + MoaD Protein with bound AMP + Nicotinamide adenine dinucleotide - reduced => AMP + IscS sulfur acceptor protein + MoaD Protein with thiocarboxylate + Nicotinamide adenine dinucleotide  (cytosol)
   Genes: WP_065731425.1 and WP_083219266.1

58. Molybdopterin synthase (MPTS)
   Cyclic pyranopterin monophosphate + Cu2+ + 2 MoaD Protein with thiocarboxylate => 5 H+ + 2 MoaD Protein with carboxylate + Molybdopterin  (cytosol)
   Genes: WP_065731425.1 and WP_065731426.1

59. Molybdopterin synthase sulfurylase (MPTSS)
   ATP + H+ + MoaD Protein with carboxylate => MoaD Protein with bound AMP + Diphosphate  (cytosol)
   Genes: WP_065730331.1

60. Molybdopterin adenylyltransferase (MPTAT), EC 2.7.7.75
   ATP + H+ + Molybdopterin => Adenylated molybdopterin + Diphosphate  (cytosol)
   Genes: WP_065727324.1

61. Bis-molybdenum cofactor synthase (BMOCOS)
   Molybdenum cofactor + Adenylated molybdopterin => AMP + Bis-molybdenum cofactor + Cu2+  (cytosol)
   Genes: WP_065727171.1 or WP_065729180.1 or WP_065732480.1

62. Bis-molybdopterin guanine dinucleotide synthase (single GDP) (BMOGDS1)
   Bis-molybdenum cofactor + GTP + H+ => Bis-molybdopterin mono-guanine dinucleotide + Diphosphate  (cytosol)
   Genes: WP_065727168.1 or WP_065727169.1 or (WP_065727168.1 and WP_065727170.1)

63. Bis-molybdopterin guanine dinucleotide synthase (BMOGDS2)
   Bis-molybdopterin mono-guanine dinucleotide + GTP + H+ => Bis-molybdopterin guanine dinucleotide + Diphosphate  (cytosol)
   Genes: WP_065727168.1 or WP_065727169.1 or (WP_065727168.1 and WP_065727170.1)

64. Molybdenum cofactor synthase (MOCOS)
   2 H+ + Molybdate + Adenylated molybdopterin => AMP + Cu2+ + H2O + Molybdenum cofactor  (cytosol)
   Genes: WP_065727171.1 or WP_065729180.1 or WP_065732480.1

65. Gamma-glutamylcysteine synthetase (GLUCYS), EC 6.3.2.2
   ATP + L-Cysteine + L-Glutamate => ADP + Gamma-L-Glutamyl-L-cysteine + H+ + Phosphate  (cytosol)

66. Glutathione synthetase (GTHS), EC 6.3.2.3
   ATP + Gamma-L-Glutamyl-L-cysteine + Glycine => ADP + Reduced glutathione + H+ + Phosphate  (cytosol)
   Genes: WP_065726155.1

67. Formaldehyde glutathione ligase (spontaneous) (FALGTHLs), EC 4.4.1.22
   Formaldehyde + Reduced glutathione <=> Hydroxymethylglutathione  (cytosol)
   Genes: none (spontaneous)

68. Formaldehyde dehydrogenase (FALDH2), EC 1.1.1, 1.1.1.284
   Hydroxymethylglutathione + Nicotinamide adenine dinucleotide <=> S-Formylglutathione + H+ + Nicotinamide adenine dinucleotide - reduced  (cytosol)
   Genes: WP_065728338.1

69. S-Formylglutathione hydralase (SFGTHi), EC 3.1.2.12
   S-Formylglutathione + H2O => Formate + Reduced glutathione + H+  (cytosol)
   Genes: WP_065728331.1

70. Glutathione oxidoreductase (GTHOr), EC 1.8.1.7
   Oxidized glutathione + H+ + Nicotinamide adenine dinucleotide phosphate - reduced <=> 2 Reduced glutathione + Nicotinamide adenine dinucleotide phosphate  (cytosol)
   Genes: WP_065728490.1 or WP_065730805.1

71. Glutamyl-tRNA synthetase (GLUTRS), EC 6.1.1.24
   ATP + L-Glutamate + TRNA (Glu) => AMP + L-Glutamyl-tRNA(Glu) + Diphosphate  (cytosol)
   Genes: WP_065731664.1 or WP_065732806.1

72. Glutamyl-tRNA reductase (GLUTRR), EC 1.2.1.70
   L-Glutamyl-tRNA(Glu) + H+ + Nicotinamide adenine dinucleotide phosphate - reduced => L-Glutamate 1-semialdehyde + Nicotinamide adenine dinucleotide phosphate + TRNA (Glu)  (cytosol)

73. Glutamate-1-semialdehyde aminotransferase (G1SAT), EC 5.4.3.8
   L-Glutamate 1-semialdehyde <=> 5-Amino-4-oxopentanoate  (cytosol)
   Genes: WP_065729345.1 or WP_065729935.1 or WP_065731195.1

74. Porphobilinogen synthase (PPBNGS), EC 4.2.1.24
   2 5-Amino-4-oxopentanoate => H+ + 2 H2O + Porphobilinogen  (cytosol)
   Genes: WP_065729051.1

75. Hydroxymethylbilane synthase (HMBS), EC 4.3.1.8
   H2O + 4 Porphobilinogen => Hydroxymethylbilane + 4 Ammonium  (cytosol)
   Genes: WP_083219286.1

76. Uroporphyrinogen-III synthase (UPP3S), EC 4.2.1.75
   Hydroxymethylbilane => H2O + Uroporphyrinogen III  (cytosol)
   Genes: WP_065730441.1

77. Uroporphyrinogen methyltransferase (UPP3MT), EC 2.1.1.107
   2 S-Adenosyl-L-methionine + Uroporphyrinogen III => 2 S-Adenosyl-L-homocysteine + Dihydrosirohydrochlorin + H+  (cytosol)
   Genes: WP_065726704.1 or WP_065730441.1

78. Sirohydrochlorin dehydrogenase (NAD) (SHCHD2), EC 1.3.1.76
   Dihydrosirohydrochlorin + Nicotinamide adenine dinucleotide => H+ + Nicotinamide adenine dinucleotide - reduced + Sirohydrochlorin  (cytosol)
   Genes: WP_065726704.1 or WP_065730441.1

79. Uroporphyrinogen decarboxylase (uroporphyrinogen III) (UPPDC1), EC 4.1.1.37
   4 H+ + Uroporphyrinogen III => 4 CO2 + Coproporphyrinogen III  (cytosol)
   Genes: WP_083219312.1

80. Coproporphyrinogen oxidase (O2 required) (CPPPGO), EC 1.3.3.3
   Coproporphyrinogen III + 2 H+ + O2 => 2 CO2 + 2 H2O + Protoporphyrinogen IX  (cytosol)
   Genes: WP_065732498.1 or WP_083219257.1

81. Protoporphyrinogen oxidase (aerobic) (PPPGO), EC 1.3.3.4
   1.5 O2 + Protoporphyrinogen IX => 3 H2O + Protoporphyrin  (cytosol)
   Genes: WP_065731427.1 or WP_065732297.1

82. Oxygen Independent coproporphyrinogen-III oxidase (CPPPGO2), EC 1.3.99.22
   2 S-Adenosyl-L-methionine + Coproporphyrinogen III => 2 CO2 + 2 5'-Deoxyadenosine + 2 L-Methionine + Protoporphyrinogen IX  (cytosol)
   Genes: WP_065726159.1 or WP_065727647.1 or WP_065730421.1 or WP_065730468.1 or WP_083219257.1

83. O-Phospho-4-hydroxy-L-threonine:2-oxoglutarate aminotransferase (OHPBAT), EC 2.6.1.52
   L-Glutamate + 2-Oxo-3-hydroxy-4-phosphobutanoate <=> 2-Oxoglutarate + O-Phospho-4-hydroxy-L-threonine  (cytosol)

84. 4-Hydroxy-L-threonine synthase (4HTHRS), EC 4.2.3.1
   H2O + O-Phospho-4-hydroxy-L-threonine => 4-Hydroxy-L-threonine + Phosphate  (cytosol)
   Genes: WP_065732378.1

85. 4-Hydroxy-L-threonine kinase (4HTHRK), EC 2.7.1
   4-Hydroxy-L-threonine + ATP => ADP + H+ + O-Phospho-4-hydroxy-L-threonine  (cytosol)

86. S-adenosylmethione:2-demthylmenaquinole methyltransferase (menaquinone 8) (AMMQLT8), EC 2.1.1.163
   2-Demethylmenaquinol 8 + S-Adenosyl-L-methionine => S-Adenosyl-L-homocysteine + H+ + Menaquinol 8  (cytosol)
   Genes: WP_065726242.1 or WP_083218728.1

87. 4-amino-2-methyl-5-phosphomethylpyrimidine synthetase (AMPMS)
   5-amino-1-(5-phospho-D-ribosyl)imidazole + H2O => 4-Amino-2-methyl-5-phosphomethylpyrimidine + 2 Formate + 4 H+  (cytosol)
   Genes: WP_065731211.1

88. Phosphomethylpyrimidine kinase (PMPK), EC 2.7.4.7
   4-Amino-2-methyl-5-phosphomethylpyrimidine + ATP => 2-Methyl-4-amino-5-hydroxymethylpyrimidine diphosphate + ADP  (cytosol)
   Genes: WP_065733030.1

89. 2-Methyl-4-amino-5-hydroxymethylpyrimidine diphosphatase (2MAHMP)
   2-Methyl-4-amino-5-hydroxymethylpyrimidine diphosphate + H2O => 4-Amino-2-methyl-5-phosphomethylpyrimidine + H+ + Phosphate  (cytosol)
   Genes: WP_065727186.1

90. 4-amino-2-methyl-5-phosphomethylpyrimidine synthetase (AMPMS2)
   5-amino-1-(5-phospho-D-ribosyl)imidazole + H2O + Nicotinamide adenine dinucleotide => 4-Amino-2-methyl-5-phosphomethylpyrimidine + 2 Formate + 3 H+ + Nicotinamide adenine dinucleotide - reduced  (cytosol)
   Genes: WP_065731211.1

91. Aspartate 1-decarboxylase (ASP1DC), EC 4.1.1.15
   L-Aspartate + H+ => Beta-Alanine + CO2  (cytosol)
   Genes: WP_065730488.1

92. Pantothenate synthase (PANTS), EC 6.3.2.1
   Beta-Alanine + ATP + (R)-Pantoate => AMP + H+ + (R)-Pantothenate + Diphosphate  (cytosol)
   Genes: WP_065728961.1

93. Pantothenate kinase (PNTK), EC 2.7.1.33
   ATP + (R)-Pantothenate => D-4'-Phosphopantothenate + ADP + H+  (cytosol)
   Genes: WP_065726143.1

94. L-aspartate oxidase (ASPO3)
   L-Aspartate + Ubiquinone-8 => H+ + Iminoaspartate + Ubiquinol-8  (cytosol)
   Genes: WP_065729087.1

95. L-aspartate oxidase (ASPO5), EC 1.5.99
   L-Aspartate + Fumarate => H+ + Iminoaspartate + Succinate  (cytosol)
   Genes: WP_065729087.1

96. L-aspartate oxidase (ASPO6), EC 1.4.3.16
   L-Aspartate + O2 => H+ + Hydrogen peroxide + Iminoaspartate  (cytosol)
   Genes: WP_065729087.1 or WP_065733244.1

97. Biotin synthase (ala-L producing) (BTS2)
   L-Cysteine + Dethiobiotin => L-Alanine + Biotin + 2 H+  (cytosol)
   Genes: WP_065730489.1

98. Biotin synthase (BTS4), EC 2.8.1.6
   S-Adenosyl-L-methionine + Dethiobiotin + Sulfur => Biotin + 5'-Deoxyadenosine + H+ + L-Methionine  (cytosol)
   Genes: WP_065730489.1

99. Chorismate pyruvate lyase (CHRPL), EC 4.1.3.40
   Chorismate => 4-Hydroxybenzoate + Pyruvate  (cytosol)
   Genes: WP_065730299.1

100. Cyclic pyranopterin monophosphate synthase (CPMPS), EC 4.1.99.18
   GTP + H2O => Cyclic pyranopterin monophosphate + Diphosphate  (cytosol)
   Genes: WP_065727151.1 and WP_065729191.1

101. 3,4-Dihydroxy-2-butanone-4-phosphate synthase (DB4PS), EC 4.1.99.12
   D-Ribulose 5-phosphate => 3,4-dihydroxy-2-butanone 4-phosphate + Formate + H+  (cytosol)
   Genes: WP_065727518.1 or WP_065731000.1

102. Riboflavin synthase (RBFSa), EC 2.5.1.78
   4-(1-D-Ribitylamino)-5-aminouracil + 3,4-dihydroxy-2-butanone 4-phosphate => 6,7-Dimethyl-8-(1-D-ribityl)lumazine + 2 H2O + Phosphate  (cytosol)
   Genes: WP_065731409.1 or (WP_065729060.1 and WP_065729061.1)

103. Riboflavin synthase (RBFSb), EC 2.5.1.9
   2 6,7-Dimethyl-8-(1-D-ribityl)lumazine => 4-(1-D-Ribitylamino)-5-aminouracil + Riboflavin  (cytosol)
   Genes: WP_065729060.1 or WP_065729061.1 or WP_065731409.1 or (WP_065729060.1 and WP_065729061.1)

104. Riboflavin kinase (RBFK), EC 2.7.1.26
   ATP + Riboflavin => ADP + FMN + H+  (cytosol)
   Genes: WP_065726276.1 or WP_065731431.1

105. FMN adenylyltransferase (FMNAT), EC 2.7.7.2
   ATP + FMN + H+ => Flavin adenine dinucleotide oxidized + Diphosphate  (cytosol)
   Genes: WP_065731431.1

106. FMN reductase (FMNRx), EC 1.5.1.42
   FMN + H+ + Nicotinamide adenine dinucleotide - reduced => Reduced FMN + Nicotinamide adenine dinucleotide  (cytosol)
   Genes: WP_065728065.1 or WP_065731214.1

107. FMN reductase (FMNRx2), EC 1.5.1.39
   FMN + H+ + Nicotinamide adenine dinucleotide phosphate - reduced => Reduced FMN + Nicotinamide adenine dinucleotide phosphate  (cytosol)
   Genes: WP_065728065.1

108. Erythrose 4-phosphate dehydrogenase (E4PD), EC 1.2.1.72
   D-Erythrose 4-phosphate + H2O + Nicotinamide adenine dinucleotide <=> 4-Phospho-D-erythronate + 2 H+ + Nicotinamide adenine dinucleotide - reduced  (cytosol)
   Genes: WP_065726744.1

109. Erythronate 4-phosphate (4per) dehydrogenase (PERD), EC 1.1.1.290
   4-Phospho-D-erythronate + Nicotinamide adenine dinucleotide <=> H+ + Nicotinamide adenine dinucleotide - reduced + 2-Oxo-3-hydroxy-4-phosphobutanoate  (cytosol)
   Genes: WP_065731357.1

110. FAD reductase (FADRx), EC 1.5.1.45
   Flavin adenine dinucleotide oxidized + H+ + Nicotinamide adenine dinucleotide - reduced => Flavin adenine dinucleotide reduced + Nicotinamide adenine dinucleotide  (cytosol)
   Genes: WP_083219176.1

111. GDP diphosphokinase (GDPDPK), EC 2.7.6.5
   ATP + GDP => AMP + H+ + Guanosine 3',5'-bis(diphosphate)  (cytosol)
   Genes: WP_065732781.1

112. Guanosine-3',5'-bis(diphosphate) 3'-diphosphatase (PPGPPDP), EC 3.1.7.2
   H2O + Guanosine 3',5'-bis(diphosphate) => GDP + Diphosphate  (cytosol)
   Genes: WP_065732781.1

113. Glutathione hydralase (periplasmic) (GTHRDHpp), EC 3.4.19, 3.4.19.13
   Reduced glutathione + H2O => Cys-Gly + L-Glutamate  (periplasm)
   Genes: WP_065727102.1 or WP_065732262.1

114. GTP cyclohydrolase I (GTPCI), EC 3.5.4.16
   GTP + H2O => 2-Amino-4-hydroxy-6-(erythro-1,2,3-trihydroxypropyl)dihydropteridine triphosphate + Formate + H+  (cytosol)
   Genes: WP_065728750.1 or WP_065729201.1

115. Dihydroneopterin triphosphate pyrophosphatase (DNTPPA), EC 3.6.1.67
   2-Amino-4-hydroxy-6-(erythro-1,2,3-trihydroxypropyl)dihydropteridine triphosphate + H2O => Dihydroneopterin monophosphate + H+ + Diphosphate  (cytosol)
   Genes: WP_065726401.1 or WP_065732028.1 or WP_065732127.1 or WP_065732835.1 or WP_083219037.1

116. Dihydroneopterin monophosphate dephosphorylase (DNMPPA), EC 3.6.1.-
   Dihydroneopterin monophosphate + H2O => Dihydroneopterin + Phosphate  (cytosol)
   Genes: WP_065732028.1 or WP_065732127.1 or WP_065732835.1 or WP_083219037.1

117. Dihydroneopterin aldolase reversible (DHNPA2r), EC 4.1.2.25
   Dihydroneopterin <=> 6-hydroxymethyl dihydropterin + Glycolaldehyde  (cytosol)
   Genes: WP_065727995.1

118. 6-hydroxymethyl-dihydropterin pyrophosphokinase (HPPK2), EC 2.7.6.3
   6-hydroxymethyl dihydropterin + ATP => 6-hydroxymethyl-dihydropterin pyrophosphate + AMP + H+  (cytosol)
   Genes: WP_065727994.1

119. GTP cyclohydrolase II (25drapp) (GTPCII2), EC 3.5.4.25
   GTP + 3 H2O => 2,5-Diamino-6-(ribosylamino)-4-(3H)-pyrimidinone 5'-phosphate + Formate + 2 H+ + Diphosphate  (cytosol)
   Genes: WP_065727518.1 or WP_065731000.1

120. Diaminohydroxyphosphoribosylaminopryrimidine deaminase (25drapp) (DHPPDA2), EC 3.5.4.26
   2,5-Diamino-6-(ribosylamino)-4-(3H)-pyrimidinone 5'-phosphate + H+ + H2O => 5-Amino-6-(5'-phosphoribosylamino)uracil + Ammonium  (cytosol)
   Genes: WP_065729059.1

121. 5-amino-6-(5-phosphoribosylamino)uracil reductase (APRAUR), EC 1.1.1.193
   5-Amino-6-(5'-phosphoribosylamino)uracil + H+ + Nicotinamide adenine dinucleotide phosphate - reduced => 5-Amino-6-(5'-phosphoribitylamino)uracil + Nicotinamide adenine dinucleotide phosphate  (cytosol)
   Genes: WP_065729059.1

122. Pyrimidine phosphatase (PMDPHT), EC 3.1.3.-
   5-Amino-6-(5'-phosphoribitylamino)uracil + H2O => 4-(1-D-Ribitylamino)-5-aminouracil + Phosphate  (cytosol)

123. GTP diphosphokinase (GTPDPK), EC 2.7.6.5
   ATP + GTP => AMP + Guanosine 3'-diphosphate 5'-triphosphate + H+  (cytosol)
   Genes: WP_065732781.1

124. Guanosine 3'-diphosphate 5'-triphosphate 3'-diphosphatase (GDPTPDP), EC 3.1.7.2
   Guanosine 3'-diphosphate 5'-triphosphate + H2O => GTP + Diphosphate  (cytosol)
   Genes: WP_065732781.1

125. Hydroxymethylpyrimidine kinase (ATP) (HMPK1), EC 2.7.1.49
   4-Amino-5-hydroxymethyl-2-methylpyrimidine + ATP => 4-Amino-2-methyl-5-phosphomethylpyrimidine + ADP + H+  (cytosol)
   Genes: WP_065729633.1 or WP_065733030.1

126. Isochorismate synthase (ICHORS), EC 5.4.4.2
   Chorismate <=> Isochorismate  (cytosol)

127. Isochorismatase (ICHORT), EC 3.3.2.1
   H2O + Isochorismate => 2,3-Dihydro-2,3-dihydroxybenzoate + Pyruvate  (cytosol)

128. 2,3-dihydro-2,3-dihydroxybenzoate dehydrogenase (DHBD), EC 1.3.1.28
   2,3-Dihydro-2,3-dihydroxybenzoate + Nicotinamide adenine dinucleotide <=> 2,3-Dihydroxybenzoate + H+ + Nicotinamide adenine dinucleotide - reduced  (cytosol)
   Genes: WP_065729779.1 or WP_065730711.1

129. 2,3-dihydroxybenzoate adenylate synthase (DHBSr), EC 2.7.7.58
   2,3-Dihydroxybenzoate + ATP => (2,3-Dihydroxybenzoyl)adenylate + Diphosphate  (cytosol)

130. Enterochelin synthase (ENTCS_1)
   3 (2,3-Dihydroxybenzoyl)adenylate + 3 L-seryl-AMP => 6 AMP + Enterochelin + 6 H+  (cytosol)

131. Lipoyl(octanoyl) transferase (LIPOCT)
   H+ + Octanoyl-ACP (n-C8:0ACP) => Acyl carrier protein + Octanoate (protein bound)  (cytosol)
   Genes: WP_065728918.1

132. 3-methyl-2-oxobutanoate hydroxymethyltransferase (MOHMT), EC 2.1.2.11
   3-Methyl-2-oxobutanoate + H2O + 5,10-Methylenetetrahydrofolate => 2-Dehydropantoate + 5,6,7,8-Tetrahydrofolate  (cytosol)
   Genes: WP_065727409.1 or WP_065729788.1

133. 2-dehydropantoate 2-reductase (DPR), EC 1.1.1.169
   2-Dehydropantoate + H+ + Nicotinamide adenine dinucleotide phosphate - reduced => Nicotinamide adenine dinucleotide phosphate + (R)-Pantoate  (cytosol)
   Genes: WP_065726460.1 or WP_065729635.1

134. NAD diphosphatase (NADDP), EC 3.6.1.9
   H2O + Nicotinamide adenine dinucleotide => AMP + 2 H+ + NMN  (cytosol)
   Genes: WP_065726529.1 or WP_065731156.1

135. NMN nucleosidase (NMNN), EC 3.2.2.14
   H2O + NMN => H+ + Nicotinamide + Alpha-D-Ribose 5-phosphate  (cytosol)

136. Nicotinamidase (NNAM), EC 3.5.1.19
   H2O + Nicotinamide => Nicotinate + Ammonium  (cytosol)
   Genes: WP_065726166.1 or WP_065728497.1 or WP_065730879.1

137. Nicotinic acid mononucleotide pyrophosphorylase (NAMNPP), EC 6.3.4.21
   ATP + H2O + Nicotinate + 5-Phospho-alpha-D-ribose 1-diphosphate => ADP + Nicotinate D-ribonucleotide + Phosphate + Diphosphate  (cytosol)
   Genes: WP_065730851.1

138. NAD kinase (NADK), EC 2.7.1.23
   ATP + Nicotinamide adenine dinucleotide => ADP + H+ + Nicotinamide adenine dinucleotide phosphate  (cytosol)
   Genes: WP_028349126.1

139. NAD nucleosidase (NADN), EC 3.5.1.-
   H2O + Nicotinamide adenine dinucleotide => ADPribose + H+ + Nicotinamide  (cytosol)

140. NAD synthase (nh3) (NADS1), EC 6.3.1.5
   ATP + Deamino-NAD+ + Ammonium => AMP + H+ + Nicotinamide adenine dinucleotide + Diphosphate  (cytosol)
   Genes: WP_065728502.1

141. Phosphopantothenoylcysteine decarboxylase (PPCDC), EC 4.1.1.36
   N-((R)-4-Phosphopantothenoyl)-L-cysteine + H+ => CO2 + Pantetheine 4'-phosphate  (cytosol)
   Genes: WP_065726240.1

142. Pantetheine-phosphate adenylyltransferase (PTPATi), EC 2.7.7.3
   ATP + H+ + Pantetheine 4'-phosphate => Dephospho-CoA + Diphosphate  (cytosol)
   Genes: WP_065729265.1

143. Dephospho-CoA kinase (DPCOAK), EC 2.7.1.24
   ATP + Dephospho-CoA => ADP + Coenzyme A + H+  (cytosol)
   Genes: WP_065726129.1

144. Ribosylnicotinamide kinase (RNMK), EC 2.7.1.22
   ATP + N Ribosylnicotinamide C11H15N2O5 => ADP + H+ + NMN  (cytosol)
   Genes: WP_065731040.1

145. (L-seryl)adenylate synthase (SERASr)
   ATP + H+ + L-Serine <=> Diphosphate + L-seryl-AMP  (cytosol)
   Genes: WP_065731042.1 or WP_083219228.1

146. O-succinylbenzoate-CoA synthase (SUCBZS), EC 4.2.1.113
   2-Succinyl-6-hydroxy-2,4-cyclohexadiene-1-carboxylate => H2O + O-Succinylbenzoate  (cytosol)
   Genes: WP_065726959.1

147. O-succinylbenzoate-CoA ligase (SUCBZL), EC 6.2.1.26
   ATP + Coenzyme A + O-Succinylbenzoate => AMP + Diphosphate + O-Succinylbenzoyl-CoA  (cytosol)
   Genes: WP_065732022.1

148. Naphthoate synthase (NPHS), EC 4.1.3.36
   O-Succinylbenzoyl-CoA => Coenzyme A + 1,4-Dihydroxy-2-naphthoate  (cytosol)
   Genes: WP_065727006.1

149. Tyrosine lyase (TYRL), EC 4.1.99.19
   S-Adenosyl-L-methionine + Nicotinamide adenine dinucleotide phosphate - reduced + L-Tyrosine => P-Cresol + 5'-Deoxyadenosine + Dehydroglycine + H+ + L-Methionine + Nicotinamide adenine dinucleotide phosphate  (cytosol)
   Genes: WP_065731209.1